Organism: Homo sapiens
Evidence: text mining, prediction, high-throughput screens or automatic expansion of pathway diagrams; not curated as such by hand

Text-mined or predicted regulation:
1. Transcription factors without a cited paper, each regulates transcription of [this gene product]: CEBPA [PAZAR, DoRothEA confidence D]

Target: HRG
Identifier: P04196
Protein name: Histidine-rich glycoprotein